Organism: Rhodococcoides kyotonense. Proteins placed by automatic annotation (unreviewed entries).

Member: phosphoenolpyruvate carboxykinase (GTP) (EC 4.1.1.32). Genes: pckG (A3K89_24195, A0A177YCC1), pckG (SAMN05421642_108144, A0A239JB17)
  oxaloacetate + GTP = phosphoenolpyruvate + GDP + CO2 [RHEA:10388]
Member: fructose-bisphosphatase (EC 3.1.3.11). Genes: A3K89_06470 (A0A177YAS8), SAMN05421642_106304 (A0A239IA43)
  beta-D-fructose 1,6-bisphosphate + H2O = beta-D-fructose 6-phosphate + phosphate [RHEA:11064]
Member: glucose-6-phosphate isomerase (EC 5.3.1.9). Genes: pgi (A3K89_03210, A0A177YFX2), pgi (SAMN05421642_102384, A0A239EGT5)
  alpha-D-glucose 6-phosphate = beta-D-fructose 6-phosphate [RHEA:11816]
Member: triose-phosphate isomerase (EC 5.3.1.1). Genes: tpiA (A3K89_02390, A0A177YG40), tpiA (SAMN05421642_101145, A0A239CS22)
  D-glyceraldehyde 3-phosphate = dihydroxyacetone phosphate [RHEA:18585]
Member: pyruvate carboxylase (EC 6.4.1.1). Genes: A3K89_07225 (A0A177YAP1), A3K89_07920 (A0A177YB38), SAMN05421642_101499 (A0A239DE31), SAMN05421642_106136 (A0A239I034)
  hydrogencarbonate + pyruvate + ATP = oxaloacetate + ADP + phosphate + H(+) [RHEA:20844]

Pathway: gluconeogenesis (carbohydrate biosynthesis) in Rhodococcoides kyotonense.
